L-glutamine biosynthesis III

Organism: Zostera marina
Source: ZmarinaCyc enzyme list, placed on PMN pathways by enzyme name (computationally predicted pathway/genome database)

Reactions in order:
1. pyruvate + phosphate + ATP <=> H+ + phosphoenolpyruvate + AMP + diphosphate (EC 2.7.9.1; PYRUVATEORTHOPHOSPHATE-DIKINASE-RXN)
   enzyme: pyruvate phosphate dikinase, encoded by Zosma01g20510, Zosma02g25610
2. phosphoenolpyruvate + hydrogen carbonate => phosphate + oxaloacetate (EC 4.1.1.31; PEPCARBOX-RXN)
   enzyme: phosphoenolpyruvate carboxylase, encoded by Zosma05g15380, Zosma02g12160, Zosma05g25910, Zosma04g04800, Zosma05g32230, Zosma06g00180, Zosma01g23320
3. acetyl-CoA + H2O + oxaloacetate => citrate + coenzyme A + H+ (EC 2.3.3.3, 2.3.3.16, 2.3.3.1; CITSYN-RXN)
   enzyme: citrate synthase, encoded by Zosma01g23350, Zosma02g23280
4. citrate <=> cis-aconitate + H2O (EC 4.2.1.3; ACONITATEDEHYDR-RXN)
   enzyme: aconitase, encoded by Zosma01g31030, Zosma03g25000, Zosma07g00780
5. cis-aconitate + H2O <=> D-threo-isocitrate (EC 4.2.1.3; ACONITATEHYDR-RXN)
   enzyme: aconitase, encoded by Zosma01g31030, Zosma03g25000, Zosma07g00780
6. D-threo-isocitrate + NADP+ <=> 2-oxoglutarate + CO2 + NADPH (EC 1.1.1.42; ISOCITDEH-RXN)
   enzyme: isocitrate dehydrogenase, encoded by Zosma05g11680, Zosma01g14680, Zosma04g06840, Zosma01g01050, Zosma04g25800, Zosma01g42300
7. NAD+ + D-threo-isocitrate => 2-oxoglutarate + NADH + CO2 (EC 1.1.1.286, 1.1.1.41; ISOCITRATE-DEHYDROGENASE-NAD+-RXN)
   enzyme: isocitrate dehydrogenase, encoded by Zosma05g11680, Zosma01g14680, Zosma04g06840, Zosma01g01050, Zosma04g25800, Zosma01g42300
   follows step 5
8. 2-oxoglutarate + L-glutamine + 2 reduced ferredoxin [iron-sulfur] cluster + 2 H+ => 2 L-glutamate + 2 oxidized ferredoxin [iron-sulfur] cluster (EC 1.4.7.1; GLUTAMATE-SYNTHASE-FERREDOXIN-RXN)
   enzyme: glutamate synthase (ferredoxin), encoded by Zosma01g28420
   follows step 6
9. ammonium + L-glutamate + ATP => H+ + L-glutamine + ADP + phosphate (EC 6.3.1.2; GLUTAMINESYN-RXN)
   enzyme: glutamine synthetase, encoded by Zosma03g21040, Zosma05g20680, Zosma04g11010, Zosma03g31820, Zosma06g09270, Zosma04g17920, Zosma06g19510, Zosma883g00020, Zosma06g20650, Zosma04g21920, Zosma04g21930, Zosma04g21940, Zosma03g35740

Genes (34): Zosma01g20510, Zosma02g25610, Zosma05g15380, Zosma02g12160, Zosma05g25910, Zosma04g04800, Zosma05g32230, Zosma06g00180, Zosma01g23320, Zosma01g23350, Zosma02g23280, Zosma01g31030, Zosma03g25000, Zosma07g00780, Zosma05g11680, Zosma01g14680, Zosma04g06840, Zosma01g01050, Zosma04g25800, Zosma01g42300, Zosma01g28420, Zosma03g21040, Zosma05g20680, Zosma04g11010, Zosma03g31820, Zosma06g09270, Zosma04g17920, Zosma06g19510, Zosma883g00020, Zosma06g20650, Zosma04g21920, Zosma04g21930, Zosma04g21940, Zosma03g35740

Identifier: PWY-6549
Synonyms: L-glutamine biosynthesis (nitrogen remobilization from senescing leaves); glutamine biosynthesis (nitrogen remobilization from senescing leaves)
Pathway class: L-glutamine Biosynthesis
Linked pathways: pyruvate -> alanine degradation III
Evidence in the reference record: experimental
References: PMID 20202167

Summary (from the reference record of this pathway):
General Background In plants, the protein levels in seeds influence seed survival in natural settings and help determine the seeds' nutritional value and processing properties when they are grown for human and animal consumption. A large fraction of this protein content may be derived from the remobilization of nitrogen from proteins in senescing leaves [PMID 11244107, 16690166, 17244043]. This nitrogen can be transported in the form of amino acids, prinicipally glutamine, through the phloem. Improving the efficiency of this process could lead to the production of seed-based crops with higher protein levels [PMID 20202167]. One of the enzymes in this pathway, pyruvate, orthodiphosphate dikinase (PPDK), plays a prominent role in photosynthesis in C4 plants such as Zea mays (maize), yet it is also expressed in C3 plants, such as Arabidopsis thaliana col. This pathway may help to explain the physiological function of PPDK in C3 plants [PMID 20202167]. Interestingly, in all plant species studied to date, both a cytosolic and a chloroplastic isoform of the PPDK enzyme are generated from alternative promoters upstream of the same chromosomal locus. Over-expression of the cytosolic form of this enzyme in Arabidopsis during senescence can lead to an increase in seed weight and seed nitrogen content indicating that this form of the enzyme may be important for nitrogen remobilization [PMID 20202167]. About This Pathway Portions of this pathway likely occurs in several subcellular compartments, notably, the cytosol, mitochondria, and chloroplast. The pyruvate that initally feeds into this pathway may be derived from the deamination of some amino acids, such as threonine, glycine, serine, alanine, and cysteine. Starting with pyruvate, after the sequential activities of cytosolic PPDK and PEP carboxylase, the oxaloacetate (OAA) produced can flow into the TCA cycle in the mitochondria where it can be converted to citrate. The citrate may be metabolized in the mitochondria or the cytosol by aconitase. The subsequent transformation of isocitrate into 2-oxoglutarate can be catalyzed by NAD+-dependent isocitrate dehydrogenase in the mitochondria [PMID 16527867] or by NADP+-dependent isocitrate dehydrogenase in the cytosol [PMID 20199623, 20202167]. In the chloroplast, this 2-oxoglutarate carbon skeleton can then be transformed into a nitrogen-transporting amino acid by the activities of glutamate synthase and glutamine synthase. The resulting L-glutamine can then be exported to seeds through the phloem [PMID 20202167].
